A KEGG organism pathway
Organism: Methanococcus voltae (Prokaryotes > Archaea > Methanobacteriota > Methanococcus)
Projected from a reference pathway through KEGG orthologs, so not all of it need apply to this organism.

Reaction sequence 1 (genes listed for only part of it):
Step 1: 2-Oxoglutarate + Enzyme N6-(lipoyl)lysine => [Dihydrolipoyllysine-residue succinyltransferase] S-succinyldihydrolipoyllysine. Reaction R00621 then R03316 or R01700. No gene is listed for this step.
Step 2: [Dihydrolipoyllysine-residue succinyltransferase] S-succinyldihydrolipoyllysine <=> Succinyl-CoA + Enzyme N6-(dihydrolipoyl)lysine. Reaction R02570. No gene is listed for this step.
Step 3: Enzyme N6-(dihydrolipoyl)lysine <=> Enzyme N6-(lipoyl)lysine. Enzyme N6-(dihydrolipoyl)lysine + NAD+ <=> Enzyme N6-(lipoyl)lysine + NADH + H+ (R07618, EC 1.8.1.4). Catalysed by dihydrolipoyl dehydrogenase: Mvol_0623.
Alternative to steps 1-2: 2-Oxoglutarate <=> Succinyl-CoA. 2 Reduced ferredoxin + Succinyl-CoA + CO2 + 2 H+ <=> 2 Oxidized ferredoxin + 2-Oxoglutarate + CoA (R01197, EC 1.2.7.11, 1.2.7.3). Catalysed by 2-oxoglutarate/2-oxoacid ferredoxin oxidoreductase subunit alpha: Mvol_1404; 2-oxoglutarate/2-oxoacid ferredoxin oxidoreductase subunit beta: Mvol_0118, Mvol_0058; 2-oxoglutarate ferredoxin oxidoreductase subunit delta: Mvol_1273; 2-oxoglutarate ferredoxin oxidoreductase subunit gamma: Mvol_0117, Mvol_0057.
Step 4: Succinyl-CoA <=> Succinate. ATP + Succinate + CoA <=> ADP + Orthophosphate + Succinyl-CoA (R00405, EC 6.2.1.5). Catalysed by succinyl-CoA synthetase alpha subunit: Mvol_0421; succinyl-CoA synthetase beta subunit: Mvol_0930.
Step 5: Succinate <=> Fumarate. Reaction R02164. No gene is listed for this step.
Step 6: Fumarate <=> (S)-Malate. (S)-Malate <=> Fumarate + H2O (R01082, EC 4.2.1.2). Catalysed by fumarate hydratase subunit alpha: Mvol_1346; fumarate hydratase subunit beta: Mvol_1120.
Step 7: (S)-Malate <=> Oxaloacetate. (S)-Malate + NAD+ <=> Oxaloacetate + NADH + H+ (R00342, EC 1.1.1.37). Catalysed by malate dehydrogenase: Mvol_0901.

Further reactions:
Pyruvate <=> Acetyl-CoA. 2 Reduced ferredoxin + Acetyl-CoA + CO2 + 2 H+ <=> 2 Oxidized ferredoxin + Pyruvate + CoA (R01196, EC 1.2.7.1, 1.2.7.11). Catalysed by pyruvate ferredoxin oxidoreductase alpha subunit: Mvol_1075; pyruvate ferredoxin oxidoreductase beta subunit: Mvol_1074; pyruvate ferredoxin oxidoreductase delta subunit: Mvol_1076; pyruvate ferredoxin oxidoreductase gamma subunit: Mvol_1077; 2-oxoglutarate/2-oxoacid ferredoxin oxidoreductase subunit alpha: Mvol_1404; 2-oxoglutarate/2-oxoacid ferredoxin oxidoreductase subunit beta: Mvol_0118, Mvol_0058.
Pyruvate => Oxaloacetate. ATP + Pyruvate + HCO3- <=> ADP + Orthophosphate + Oxaloacetate (R00344, EC 6.4.1.1). Catalysed by pyruvate carboxylase subunit A: Mvol_1721; pyruvate carboxylase subunit B: Mvol_1722.

Compounds on the reference map, across all species:
Pyruvate; Acetyl-CoA; 2-Oxoglutarate; Oxaloacetate; Succinate; Thiamin diphosphate; Phosphoenolpyruvate; Succinyl-CoA; Fumarate; (S)-Malate; Citrate; Isocitrate; cis-Aconitate; 2-(alpha-Hydroxyethyl)thiamine diphosphate; Oxalosuccinate; 3-Carboxy-1-hydroxypropyl-ThPP; Enzyme N6-(lipoyl)lysine; Enzyme N6-(dihydrolipoyl)lysine; [Dihydrolipoyllysine-residue succinyltransferase] S-succinyldihydrolipoyllysine; [Dihydrolipoyllysine-residue acetyltransferase] S-acetyldihydrolipoyllysine

This pathway is Citrate cycle (TCA cycle) - Methanococcus voltae.
KEGG pathway mvo00020
Class: Metabolism > Carbohydrate metabolism

The citrate cycle (TCA cycle, Krebs cycle) is an important aerobic pathway for the final steps of the oxidation of carbohydrates and fatty acids. The cycle starts with acetyl-CoA, the activated form of acetate, derived from glycolysis and pyruvate oxidation for carbohydrates and from beta oxidation of fatty acids. The two-carbon acetyl group in acetyl-CoA is transferred to the four-carbon compound of oxaloacetate to form the six-carbon compound of citrate. In a series of reactions two carbons in citrate are oxidized to CO2 and the reaction pathway supplies NADH for use in the oxidative phosphorylation and other metabolic processes. The pathway also supplies important precursor metabolites including 2-oxoglutarate. At the end of the cycle the remaining four-carbon part is transformed back to oxaloacetate. According to the genome sequence data, many organisms seem to lack genes for the full cycle, but contain genes for specific segments.

Modules complete in this genome:
Pyruvate oxidation, pyruvate => acetyl-CoA (M00307)

Related pathways:
Glycolysis / Gluconeogenesis; Fatty acid degradation; Oxidative phosphorylation; Arginine biosynthesis; Alanine, aspartate and glutamate metabolism; Valine, leucine and isoleucine degradation; Tyrosine metabolism; D-Amino acid metabolism; Glyoxylate and dicarboxylate metabolism
